LPS core biosynthesis in Desulfobotulus mexicanus

Class: Bacterial outer membrane biogenesis. Proteins placed by automatic annotation (unreviewed entries).

Member: lipid IVA 3-deoxy-D-manno-octulosonic acid transferase (EC 2.4.99.12). Genes: FIM25_04115 (A0A5Q4VHH0), FIM25_14405 (A0A5S5MD01)
  lipid IVA (E. coli) + CMP-3-deoxy-beta-D-manno-octulosonate = alpha-Kdo-(2->6)-lipid IVA (E. coli) + CMP + H(+) [RHEA:28066]
